Lipoprotein biosynthesis (diacylglyceryl transfer) in Bacillus infantis NRRL B-14911

Class: Protein modification. Proteins placed by automatic annotation (unreviewed entries).

Member: phosphatidylglycerol--prolipoprotein diacylglyceryl transferase (EC 2.5.1.145). Genes: lgt (N288_21735, U5LHS7)
  L-cysteinyl-[prolipoprotein] + a 1,2-diacyl-sn-glycero-3-phospho-(1'-sn-glycerol) = an S-1,2-diacyl-sn-glyceryl-L-cysteinyl-[prolipoprotein] + sn-glycerol 1-phosphate + H(+) [RHEA:56712]
